(S)-3-hydroxy-3-methylglutaryl-CoA degradation in Temnothorax curvispinosus

Class: Metabolic intermediate metabolism. Proteins placed by automatic annotation (unreviewed entries).

Sub-pathway: acetoacetate from (S)-3-hydroxy-3-methylglutaryl-CoA
Step 1 of 1: hydroxymethylglutaryl-CoA lyase (EC 4.1.3.4). Genes: LOC112460750 (A0A6J1QHN7)
  (3S)-3-hydroxy-3-methylglutaryl-CoA = acetoacetate + acetyl-CoA [RHEA:24404]
